Protein biosynthesis > ribosome biogenesis > small ribosomal subunit (SSU) > SSU processome > pre-40S ribosomal subunit nuclear assembly > UtpB module > assembly factor (PWP2/UTP1)
Brassica oleracea, MapMan bin assignment (PLAZA 5.0)

Identifier: 17.1.3.2.1.3.5
Parent bin: Protein biosynthesis > ribosome biogenesis > small ribosomal subunit (SSU) > SSU processome > pre-40S ribosomal subunit nuclear assembly > UtpB module

Genes assigned to this bin (2):
- BolC5t30098H
- BolC8t49350H
